Organism: Selaginella moellendorffii
Source: MapMan bin assignment (PLAZA 5.0)

Genes assigned to this bin (1):
- SMO347G0068

MapMan bin: Photosynthesis > photophosphorylation > ATP synthase complex > assembly > assembly factor (BFA1)
Identifier: 1.1.9.3.2
Parent bin: Photosynthesis > photophosphorylation > ATP synthase complex > assembly
